Succinyl-CoA degradation in Hyalomma excavatum

Class: Ketone metabolism. Proteins placed by automatic annotation (unreviewed entries).

Sub-pathway: acetoacetyl-CoA from succinyl-CoA
Step 1 of 1: 3-oxoacid CoA-transferase (EC 2.8.3.5). Genes: A0A131XGM0
  a 3-oxo acid + succinyl-CoA = a 3-oxoacyl-CoA + succinate [RHEA:24564]
